Fatty acid beta-oxidation in Populus tomentosa

Class: Lipid metabolism. Proteins placed by automatic annotation (unreviewed entries).

Member: enoyl-CoA hydratase (EC 4.2.1.17); 3-hydroxybutyryl-CoA epimerase (EC 5.1.2.3); Delta(3)-Delta(2)-enoyl-CoA isomerase (EC 5.3.3.8). Genes: A0A0S2GL38
  a (3S)-3-hydroxyacyl-CoA = a (2E)-enoyl-CoA + H2O [RHEA:16105]
  a 4-saturated-(3S)-3-hydroxyacyl-CoA = a (3E)-enoyl-CoA + H2O [RHEA:20724]
  (3S)-3-hydroxybutanoyl-CoA = (3R)-3-hydroxybutanoyl-CoA [RHEA:21760]
  a (3E)-enoyl-CoA = a 4-saturated (2E)-enoyl-CoA [RHEA:45228]
  a (3Z)-enoyl-CoA = a 4-saturated (2E)-enoyl-CoA [RHEA:45900]
